Glycerol degradation via glycerol kinase pathway in Piptocephalis cylindrospora

Class: Polyol metabolism. Proteins placed by automatic annotation (unreviewed entries).

Other members. Genes: BJ684DRAFT_17307 (A0A4P9Y299)
